Organism: Marchantia polymorpha
Source: MapMan bin assignment (MapMan store resource 538)

Aldehyde decarbonylase component (2):
mapoly0019s0170, mapoly0039s0086

Aldehyde-generating component (3):
mapoly0039s0086, mapoly0019s0170, mapoly0019s0173

Electron supply module (3):
mapoly0013s0176, mapoly0153s0009, mapoly0153s0010

MapMan bin: Cell wall organisation > cutin and suberin > cuticular lipid formation > alkane-forming pathway > CER1-CER3 alkane-forming complex
Identifier: 21.9.1.7.1
Parent bin: Cell wall organisation > cutin and suberin > cuticular lipid formation > alkane-forming pathway
Child terms with annotated genes: Cell wall organisation > cutin and suberin > cuticular lipid formation > alkane-forming pathway > CER1-CER3 alkane-forming complex > aldehyde decarbonylase component CER1 (2); Cell wall organisation > cutin and suberin > cuticular lipid formation > alkane-forming pathway > CER1-CER3 alkane-forming complex > aldehyde-generating component CER3 (3); Cell wall organisation > cutin and suberin > cuticular lipid formation > alkane-forming pathway > CER1-CER3 alkane-forming complex > electron supply module (3)
